Archaella in Natronorubrum bangense JCM 10635

Genome GCF_004799645.1 (Euryarchaeota); 4 of 14 orthologous groups present.

- ArlJ, Archaellum membrane component ArlJ/FlaJ (COG1955): DV706_RS02815 (WP_006066661.1, 687 aa), DV706_RS22220 (WP_240756969.1, 74 aa)
- AbfR1, Transcriptional regulator of archaellar biosynthesis/biofilm formation AfbR (COG3355): DV706_RS01940 (WP_006066841.1, 134 aa), DV706_RS01945 (WP_006066840.1, 139 aa), DV706_RS04280 (WP_006066367.1, 128 aa), DV706_RS15215 (WP_006067649.1, 198 aa), DV706_RS19430 (WP_006067352.1, 121 aa)
- ArnR, Transcriptional regulator of archaellar expression ArnR (COG4742): DV706_RS08915 (WP_006064974.1, 266 aa), DV706_RS09600 (WP_006064833.1, 274 aa), DV706_RS14185 (WP_006065748.1, 272 aa), DV706_RS17950 (WP_006066901.1, 272 aa)
- TbsP, Regulator of haloarchaeal motility, adhesion and cell morphology (COG6084): DV706_RS15130 (WP_006067633.1, 272 aa)
Not found in this genome: ArlA (COG1681), ArlH (COG2874), ArlD (COG3351), ArlC (COG3352), ArlF (COG3353), ArlG (COG3354), ArlK (COG6082), ArlX (COG6090), CheF (COG2469), EarA (COG3373)
